# Amino acid metabolism > biosynthesis > glutamate family > histidine > ATP phosphoribosyl transferase

Organism: Musa acuminata
Source: MapMan bin assignment (PLAZA 5.0)

Genes assigned to this bin (1):
- Ma11_g06430

Identifier: 4.1.1.2.2
Parent bin: Amino acid metabolism > biosynthesis > glutamate family > histidine
